Phytohormone action > signalling peptides > NCRP (non-cysteine-rich-peptide) category > CLE-peptide activity > CLE-precursor polypeptide
Davidia involucrata, MapMan bin assignment (PLAZA 5.0)

Identifier: 11.10.1.10.1
Parent bin: Phytohormone action > signalling peptides > NCRP (non-cysteine-rich-peptide) category > CLE-peptide activity

Genes assigned to this bin (17):
Dinv02475 Dinv08141 Dinv13100 Dinv13102 Dinv13103 Dinv13104 Dinv13105 Dinv18344 Dinv22212 Dinv24933 Dinv25486 Dinv25999 Dinv26352 Dinv31145 Dinv33690 Dinv34826 Dinv36900
